L-tryptophan biosynthesis in Thiobacillus denitrificans ATCC 25259

Class: Amino-acid biosynthesis. Proteins placed by automatic annotation (unreviewed entries).

Sub-pathway: L-tryptophan from chorismate
Step 1 of 5: anthranilate synthase (EC 4.1.3.27). Genes: trpE (Tbd_2228, Q3SGR6)
  chorismate + L-glutamine = anthranilate + pyruvate + L-glutamate + H(+) [RHEA:21732]
Step 5 of 5: tryptophan synthase (EC 4.2.1.20). Genes: trpB (Tbd_1773, Q3SI07)
  (1S,2R)-1-C-(indol-3-yl)glycerol 3-phosphate + L-serine = D-glyceraldehyde 3-phosphate + L-tryptophan + H2O [RHEA:10532]
